FMN biosynthesis in Fervidobacterium nodosum Rt17-B1

Class: Cofactor biosynthesis. Proteins placed by automatic annotation (unreviewed entries).

Sub-pathway: FMN from riboflavin (ATP route)
Step 1 of 1: riboflavin kinase (EC 2.7.1.26); FAD synthase (EC 2.7.7.2). Genes: Fnod_0398 (A7HK30)
  riboflavin + ATP = FMN + ADP + H(+) [RHEA:14357]
  FMN + ATP + H(+) = FAD + diphosphate [RHEA:17237]
